One subsystem of EMBL GEMs Loktanella koreensis DSM 17925, a genome-scale metabolic model of Loktanella koreensis DSM 17925: 9 reactions and 9 genes.
The model file names no subsystems; reactions are grouped by the subsystem or pathway that their identifiers have in BiGG, VMH, KEGG or MetaCyc, so a group may be only a fragment of its pathway.

reaction | equation | compartment | EC | gene rule | PMID
D-serine dehydrogenase | NADP+ + D-Serine <-> 2-Aminomalonate semialdehyde + H+ + NADPH | cytosol | - | WP_089989910.1 | -
L-serine dehydrogenase | NADP+ + L-Serine <-> 2-Aminomalonate semialdehyde + H+ + NADPH | cytosol | 1.1.1.276 | WP_089989910.1 | -
Glycerate kinase | ATP + (R)-Glycerate -> D-Glycerate 2-phosphate + ADP + H+ | cytosol | 2.7.1.31 | WP_089992129.1 | -
Phosphoglycerate dehydrogenase | 3-Phospho-D-glycerate + NAD+ -> 3-Phosphohydroxypyruvate + H+ + NADH | cytosol | 1.1.1.95 | WP_089992054.1 or WP_089996980.1 | -
Phosphoserine transaminase | 3-Phosphohydroxypyruvate + L-Glutamate -> 2-Oxoglutarate + O-Phospho-L-serine | cytosol | 2.6.1.52 | WP_089996981.1 | -
Phosphoserine phosphatase (L-serine) | H2O + O-Phospho-L-serine -> Phosphate + L-Serine | cytosol | 3.1.3.3 | WP_089996982.1 | -
Glycine hydroxymethyltransferase, reversible | L-Serine + 5,6,7,8-Tetrahydrofolate <-> Glycine + H2O + 5,10-Methylenetetrahydrofolate | cytosol | 2.1.2.1 | WP_089989696.1 | -
Glycine C-acetyltransferase | Acetyl-CoA + Glycine <-> L-2-Amino-3-oxobutanoate + CoA | cytosol | 2.3.1.37 | - | -
L-serine deaminase | L-Serine -> Ammonium + Pyruvate | cytosol | 4.3.1.19 | WP_089992688.1 or WP_089997289.1 | -

Subsystem: Glycine and Serine Metabolism